Fatty acid biosynthesis in Pantoea alhagi

Class: Lipid metabolism. Proteins placed by automatic annotation (unreviewed entries).

Member: enoyl-[acyl-carrier-protein] reductase (NADH) (EC 1.3.1.9). Genes: B1H58_17025 (A0A1W6B947)
  a 2,3-saturated acyl-[ACP] + NAD(+) = a (2E)-enoyl-[ACP] + NADH + H(+) [RHEA:10240]
Member: beta-ketoacyl-[acyl-carrier-protein] synthase III (EC 2.3.1.180). Genes: fabH (B1H58_19780, A0A1W6BAG0)
  malonyl-[ACP] + acetyl-CoA + H(+) = 3-oxobutanoyl-[ACP] + CO2 + CoA [RHEA:12080]
Member: 3-hydroxyacyl-[acyl-carrier-protein] dehydratase (EC 4.2.1.59); trans-2-decenoyl-[acyl-carrier-protein] isomerase (EC 5.3.3.14). Genes: fabA (B1H58_00015, A0A1W6BAV5)
  a (3R)-hydroxyacyl-[ACP] = a (2E)-enoyl-[ACP] + H2O [RHEA:13097]
  (3R)-hydroxydecanoyl-[ACP] = (2E)-decenoyl-[ACP] + H2O [RHEA:41860]
  (2E)-decenoyl-[ACP] = (3Z)-decenoyl-[ACP] [RHEA:23568]
Member: 3-oxoacyl-[acyl-carrier-protein] reductase (EC 1.1.1.100). Genes: fabG (B1H58_19770, A0A1W6BAE5)
  a (3R)-hydroxyacyl-[ACP] + NADP(+) = a 3-oxoacyl-[ACP] + NADPH + H(+) [RHEA:17397]
Member: beta-ketoacyl-[acyl-carrier-protein] synthase I (EC 2.3.1.41). Genes: B1H58_13400 (A0A1W6B744)
  a fatty acyl-[ACP] + malonyl-[ACP] + H(+) = a 3-oxoacyl-[ACP] + holo-[ACP] + CO2 [RHEA:22836]
  (3Z)-decenoyl-[ACP] + malonyl-[ACP] + H(+) = 3-oxo-(5Z)-dodecenoyl-[ACP] + holo-[ACP] + CO2 [RHEA:54940]
Member: beta-ketoacyl-[acyl-carrier-protein] synthase I (EC 2.3.1.41); beta-ketoacyl-[acyl-carrier-protein] synthase II (EC 2.3.1.179). Genes: B1H58_19760 (A0A1W6BAF6)
  a fatty acyl-[ACP] + malonyl-[ACP] + H(+) = a 3-oxoacyl-[ACP] + holo-[ACP] + CO2 [RHEA:22836]
  (9Z)-hexadecenoyl-[ACP] + malonyl-[ACP] + H(+) = 3-oxo-(11Z)-octadecenoyl-[ACP] + holo-[ACP] + CO2 [RHEA:55040]
Member: [acyl-carrier-protein] S-malonyltransferase (EC 2.3.1.39). Genes: B1H58_10670 (A0A1W6B5S4), B1H58_19775 (A0A1W6BAL0)
  holo-[ACP] + malonyl-CoA = malonyl-[ACP] + CoA [RHEA:41792]
Other members. Genes: B1H58_05370 (A0A1W6B365), B1H58_07070 (A0A1W6B3Y1), B1H58_07055 (A0A1W6B3Z2), acpP (B1H58_07115, A0A1W6B417), acpP (B1H58_19765, A0A1W6BAI2)
